Organism: Thermomonas carbonis. Proteins placed by automatic annotation (unreviewed entries).

Member: acyl phosphate:glycerol-3-phosphate acyltransferase (EC 2.3.1.275). Genes: plsY (H9L16_07185, A0A7G9SU03)
  an acyl phosphate + sn-glycerol 3-phosphate = a 1-acyl-sn-glycero-3-phosphate + phosphate [RHEA:34075]

Pathway: phospholipid metabolism (lipid metabolism) in Thermomonas carbonis.
